Organism: Arabidopsis thaliana
Source: MapMan bin assignment (Mercator4 X4, Ensembl Plants 39)

Component (1):
- COP1 (Transducin/WD40 repeat-like superfamily protein)

Regulator component (4):
- SPA1 (SPA (suppressor of phyA-105) protein family)
- SPA2 (SPA1-related 2)
- SPA3 (SPA1-related 3)
- SPA4 (SPA1-related 4)

MapMan bin: External stimuli response > light > red/far red light > COP1-SPA light signal transduction ubiquitin E3 ligase complex
Identifier: 26.1.1.3
Parent bin: External stimuli response > light > red/far red light
Child terms with annotated genes: External stimuli response > light > red/far red light > COP1-SPA light signal transduction ubiquitin E3 ligase complex > COP1 component (1); External stimuli response > light > red/far red light > COP1-SPA light signal transduction ubiquitin E3 ligase complex > SPA regulator component (4)
